Cellular respiration > glycolysis > methylglyoxal degradation > glutathione-independent glyoxalase (GLY-III)
Cardamine hirsuta, MapMan bin assignment (PLAZA 5.0)

Identifier: 2.1.2.3
Parent bin: Cellular respiration > glycolysis > methylglyoxal degradation

Genes assigned to this bin (1):
- CARHR076720
